One subsystem of Path2Models BMID000000141759, a genome-scale metabolic model of Dictyostelium discoideum AX4: 13 reactions and 14 genes.
The model assigns no subsystems; reactions are grouped by the KEGG pathway of their KEGG reaction, so a group may be only a fragment of its pathway. Arrows are two-way because the pipeline did not curate directions.

reaction | equation | compartment | EC | gene rule | PMID
R05982_c | 4 H2O + MNXM6479 <=> 4 D-mannopyranose + MNXM9328 | intracellular | 3.2.1.113 | DDB_G0268754 or DDB_G0284395 | -
R05983_c | UDP + MNXM9313 <=> UDP-N-acetyl-alpha-D-glucosamine(2-) + MNXM9328 | intracellular | 2.4.1.101 | gnt3 [DDB_G0288463] | -
UDP-N-acetyl-D-glucosamine:N-acetyl-D-glucosaminyl diphosphodolichol N-acetyl-D-glucosaminyltransferase | H(+) + UDP + N,N'-Diacetylchitobiosyldiphosphodolichol <=> UDP-N-acetyl-alpha-D-glucosamine(2-) + N-Acetyl-D-glucosaminyldiphosphodolichol | intracellular | 2.4.1.141 | ugt1 [DDB_G0290339] | -
alpha 1,2-mannosyloligosaccharide alpha-D-mannohydrolase | H2O + MNXM6479 <=> D-mannopyranose + MNXM7899 | intracellular | 3.2.1.113 | DDB_G0268754 or DDB_G0284395 | -
R05976_c | Dolichyl diphosphate + MNXM9288 <=> Protein asparagine + MNXM9308 | intracellular | 2.4.99.18 | stt3 [DDB_G0285159] or ost2 [DDB_G0291049] or wbp1 [DDB_G0291780] or ost1 [DDB_G0293224] | -
MNXR36298_i | Dolichyl phosphate + MNXM9273 <=> Dolichyl phosphate D-mannose + MNXM9265 | intracellular | 2.4.1.260 | alg12 [DDB_G0267884] | -
R06258_c | Dolichyl phosphate + MNXM9262 <=> Dolichyl phosphate D-mannose + (alpha-D-Mannosyl)4-beta-D-mannosyl-diacetylchitobiosyldiphosphodolichol | intracellular | 2.4.1.258 | alg3 [DDB_G0268238] | -
R06261_c | Dolichyl phosphate D-mannose + MNXM9273 <=> (alpha-D-Mannosyl)8-beta-D-mannosyl-diacetylchitobiosyldiphosphodolichol + Dolichyl phosphate | intracellular | 2.4.1.261 | alg9 [DDB_G0279349] | -
glycosyl transferase family 1 protein | GDP-alpha-D-mannose + MNXM9326 <=> GDP(2-) + (alpha-D-Mannosyl)4-beta-D-mannosyl-diacetylchitobiosyldiphosphodolichol | intracellular | 2.4.1.131 | alg11 [DDB_G0292118] | -
GDPmannose:glycolipid 1,3-alpha-D-mannosyltransferase | GDP(2-) + alpha-D-Mannosyl-beta-D-mannosyl-diacetylchitobiosyldiphosphodolichol <=> beta-D-Mannosyldiacetylchitobiosyldiphosphodolichol + GDP-alpha-D-mannose | intracellular | 2.4.1.132 | alg2 [DDB_G0272730] | -
GDPmannose:chitobiosyldiphosphodolichol beta-D-mannosyltransferase | GDP(2-) + beta-D-Mannosyldiacetylchitobiosyldiphosphodolichol <=> N,N'-Diacetylchitobiosyldiphosphodolichol + GDP-alpha-D-mannose | intracellular | 2.4.1.142 | alg1 [DDB_G0286011] | -
GDP-mannose:glycolipid 1,2-alpha-D-mannosyltransferase | GDP-alpha-D-mannose + MNXM9296 <=> GDP(2-) + MNXM9326 | intracellular | 2.4.1.131 | alg11 [DDB_G0292118] | -
GDP-D-mannose:D-Man-alpha-(1->3)-D-Man-beta-(1->4)-D-GlcNAc-beta-(1->4)-D-GlcNAc-diphosphodolichol alpha-6-mannosyltransferase | GDP(2-) + MNXM9296 <=> alpha-D-Mannosyl-beta-D-mannosyl-diacetylchitobiosyldiphosphodolichol + GDP-alpha-D-mannose | intracellular | 2.4.1.257 | alg2 [DDB_G0272730] | -

Genes: ugt1, alg12, alg3, DDB_G0268754, DDB_G0284395, alg11, stt3, ost2, wbp1, ost1, alg2, alg1, alg9, gnt3

Subsystem: Various types of N-glycan biosynthesis